(R)-pantothenate biosynthesis in Rhodobacter capsulatus SB 1003

Class: Cofactor biosynthesis. Proteins placed by automatic annotation (unreviewed entries).

Sub-pathway: (R)-pantoate from 3-methyl-2-oxobutanoate
Step 1 of 2: 3-methyl-2-oxobutanoate hydroxymethyltransferase (EC 2.1.2.11). Genes: panB (RCAP_rcc00428, D5AMQ4)
  (6R)-5,10-methylene-5,6,7,8-tetrahydrofolate + 3-methyl-2-oxobutanoate + H2O = 2-dehydropantoate + (6S)-5,6,7,8-tetrahydrofolate [RHEA:11824]

Sub-pathway: (R)-pantothenate from (R)-pantoate and beta-alanine
Step 1 of 1: pantoate--beta-alanine ligase (AMP-forming) (EC 6.3.2.1). Genes: panC (RCAP_rcc00427, D5AMQ3)
  (R)-pantoate + beta-alanine + ATP = (R)-pantothenate + AMP + diphosphate + H(+) [RHEA:10912]
